EMBL GEMs Nitrosomonas cryotolerans ATCC 49181: Cell Envelope Biosynthesis
Organism: Nitrosomonas cryotolerans ATCC 49181
119 reactions and 39 genes.
The model file names no subsystems; reactions are grouped by the subsystem or pathway that their identifiers have in BiGG, VMH, KEGG or MetaCyc, so a group may be only a fragment of its pathway.

- Acetoacetyl-ACP + H+ + Nicotinamide adenine dinucleotide phosphate - reduced <-> (3R)-3-Hydroxyacyl-[acyl-carrier protein] + Nicotinamide adenine dinucleotide phosphate in the cytosol. 3-oxoacyl-[acyl-carrier-protein] reductase (n-C4:0) (EC 1.1.1.100), encoded by WP_028461031.1 or WP_028461375.1 or WP_028462313.1.
- (3R)-3-Hydroxyacyl-[acyl-carrier protein] -> But-2-enoyl-[acyl-carrier protein] + H2O in the cytosol. 3-hydroxyacyl-[acyl-carrier-protein] dehydratase (n-C4:0) (EC 4.2.1.58), encoded by WP_028461522.1.
- But-2-enoyl-[acyl-carrier protein] + H+ + Nicotinamide adenine dinucleotide - reduced -> Butyryl-ACP (n-C4:0ACP) + Nicotinamide adenine dinucleotide in the cytosol. Enoyl-[acyl-carrier-protein] reductase (NADH) (n-C4:0) (EC 2.3.1.-), encoded by WP_028461611.1.
- Butyryl-ACP (n-C4:0ACP) + H+ + Malonyl-[acyl-carrier protein] -> 3-Oxohexanoyl-[acyl-carrier protein] + Acyl carrier protein + CO2 in the cytosol. 3-oxoacyl-[acyl-carrier-protein] synthase (n-C6:0) (EC 2.3.1.86), encoded by WP_028461029.1 or WP_028461033.1.
- 3-Oxohexanoyl-[acyl-carrier protein] + H+ + Nicotinamide adenine dinucleotide phosphate - reduced <-> (R)-3-Hydroxyhexanoyl-[acyl-carrier protein] + Nicotinamide adenine dinucleotide phosphate in the cytosol. 3-oxoacyl-[acyl-carrier-protein] reductase (n-C6:0) (EC 2.3.1.86), encoded by WP_028461031.1 or WP_028461375.1 or WP_028462313.1.
- (R)-3-Hydroxyhexanoyl-[acyl-carrier protein] -> H2O + Trans-Hex-2-enoyl-[acyl-carrier protein] in the cytosol. 3-hydroxyacyl-[acyl-carrier-protein] dehydratase (n-C6:0) (EC 4.2.1.59), encoded by WP_028461522.1.
- H+ + Nicotinamide adenine dinucleotide - reduced + Trans-Hex-2-enoyl-[acyl-carrier protein] -> Hexanoyl-ACP (n-C6:0ACP) + Nicotinamide adenine dinucleotide in the cytosol. Enoyl-[acyl-carrier-protein] reductase (NADH) (n-C6:0) (EC 2.3.1.-), encoded by WP_028461611.1.
- H+ + Hexanoyl-ACP (n-C6:0ACP) + Malonyl-[acyl-carrier protein] -> 3-Oxooctanoyl-[acyl-carrier protein] + Acyl carrier protein + CO2 in the cytosol. 3-oxoacyl-[acyl-carrier-protein] synthase (n-C8:0) (EC 2.3.1.86), encoded by WP_028461029.1 or WP_028461033.1.
- 3-Oxooctanoyl-[acyl-carrier protein] + H+ + Nicotinamide adenine dinucleotide phosphate - reduced <-> (R)-3-Hydroxyoctanoyl-[acyl-carrier protein] + Nicotinamide adenine dinucleotide phosphate in the cytosol. 3-oxoacyl-[acyl-carrier-protein] reductase (n-C8:0) (EC 2.3.1.86), encoded by WP_028461031.1 or WP_028461375.1 or WP_028462313.1.
- (R)-3-Hydroxyoctanoyl-[acyl-carrier protein] -> H2O + Trans-Oct-2-enoyl-[acyl-carrier protein] in the cytosol. 3-hydroxyacyl-[acyl-carrier-protein] dehydratase (n-C8:0) (EC 4.2.1.59), encoded by WP_028461522.1.
- H+ + Nicotinamide adenine dinucleotide - reduced + Trans-Oct-2-enoyl-[acyl-carrier protein] -> Nicotinamide adenine dinucleotide + Octanoyl-ACP (n-C8:0ACP) in the cytosol. Enoyl-[acyl-carrier-protein] reductase (NADH) (n-C8:0) (EC 2.3.1.-), encoded by WP_028461611.1.
- H+ + Malonyl-[acyl-carrier protein] + Octanoyl-ACP (n-C8:0ACP) -> 3-Oxodecanoyl-[acyl-carrier protein] + Acyl carrier protein + CO2 in the cytosol. 3-oxoacyl-[acyl-carrier-protein] synthase (n-C10:0) (EC 2.3.1.86), encoded by WP_028461029.1 or WP_028461033.1.
- 3-Oxodecanoyl-[acyl-carrier protein] + H+ + Nicotinamide adenine dinucleotide phosphate - reduced <-> (R)-3-Hydroxydecanoyl-[acyl-carrier protein] + Nicotinamide adenine dinucleotide phosphate in the cytosol. 3-oxoacyl-[acyl-carrier-protein] reductase (n-C10:0) (EC 2.3.1.86), encoded by WP_028461031.1 or WP_028461375.1 or WP_028462313.1.
- (R)-3-Hydroxydecanoyl-[acyl-carrier protein] -> H2O + Trans-Dec-2-enoyl-[acyl-carrier protein] in the cytosol. 3-hydroxyacyl-[acyl-carrier-protein] dehydratase (n-C10:0) (EC 4.2.1.59), encoded by WP_028461522.1.
- H+ + Nicotinamide adenine dinucleotide - reduced + Trans-Dec-2-enoyl-[acyl-carrier protein] -> Decanoyl-ACP (n-C10:0ACP) + Nicotinamide adenine dinucleotide in the cytosol. Enoyl-[acyl-carrier-protein] reductase (NADH) (n-C10:0) (EC 2.3.1.-), encoded by WP_028461611.1.
- Decanoyl-ACP (n-C10:0ACP) + H+ + Malonyl-[acyl-carrier protein] -> 3-Oxododecanoyl-[acyl-carrier protein] + Acyl carrier protein + CO2 in the cytosol. 3-oxoacyl-[acyl-carrier-protein] synthase (n-C12:0) (EC 2.3.1.86), encoded by WP_028461029.1 or WP_028461033.1.
- 3-Oxododecanoyl-[acyl-carrier protein] + H+ + Nicotinamide adenine dinucleotide phosphate - reduced <-> (R)-3-Hydroxydodecanoyl-[acyl-carrier protein] + Nicotinamide adenine dinucleotide phosphate in the cytosol. 3-oxoacyl-[acyl-carrier-protein] reductase (n-C12:0) (EC 2.3.1.86), encoded by WP_028461031.1 or WP_028461375.1 or WP_028462313.1.
- (R)-3-Hydroxydodecanoyl-[acyl-carrier protein] -> H2O + Trans-Dodec-2-enoyl-[acyl-carrier protein] in the cytosol. 3-hydroxyacyl-[acyl-carrier-protein] dehydratase (n-C12:0) (EC 4.2.1.59), encoded by WP_028461522.1.
- H+ + Nicotinamide adenine dinucleotide - reduced + Trans-Dodec-2-enoyl-[acyl-carrier protein] -> Dodecanoyl-ACP (n-C12:0ACP) + Nicotinamide adenine dinucleotide in the cytosol. Enoyl-[acyl-carrier-protein] reductase (NADH) (n-C12:0) (EC 2.3.1.-), encoded by WP_028461611.1.
- Dodecanoyl-ACP (n-C12:0ACP) + H+ + Malonyl-[acyl-carrier protein] -> 3-Oxotetradecanoyl-[acyl-carrier protein] + Acyl carrier protein + CO2 in the cytosol. 3-oxoacyl-[acyl-carrier-protein] synthase (n-C14:0) (EC 2.3.1.86), encoded by WP_028461029.1 or WP_028461033.1.
- 3-Oxotetradecanoyl-[acyl-carrier protein] + H+ + Nicotinamide adenine dinucleotide phosphate - reduced <-> (R)-3-Hydroxytetradecanoyl-[acyl-carrier protein] + Nicotinamide adenine dinucleotide phosphate in the cytosol. 3-oxoacyl-[acyl-carrier-protein] reductase (n-C14:0) (EC 2.3.1.86), encoded by WP_028461031.1 or WP_028461375.1 or WP_028462313.1.
- (R)-3-Hydroxytetradecanoyl-[acyl-carrier protein] -> H2O + Trans-Tetradec-2-enoyl-[acyl-carrier protein] in the cytosol. 3-hydroxyacyl-[acyl-carrier-protein] dehydratase (n-C14:0) (EC 4.2.1.59), encoded by WP_028461522.1.
- H+ + Nicotinamide adenine dinucleotide - reduced + Trans-Tetradec-2-enoyl-[acyl-carrier protein] -> Myristoyl-ACP (n-C14:0ACP) + Nicotinamide adenine dinucleotide in the cytosol. Enoyl-[acyl-carrier-protein] reductase (NADH) (n-C14:0) (EC 2.3.1.-), encoded by WP_028461611.1.
- H+ + Malonyl-[acyl-carrier protein] + Myristoyl-ACP (n-C14:0ACP) -> 3-Oxohexadecanoyl-[acyl-carrier protein] + Acyl carrier protein + CO2 in the cytosol. 3-oxoacyl-[acyl-carrier-protein] synthase (n-C16:0) (EC 2.3.1.86), encoded by WP_028461029.1 or WP_028461033.1.
- 3-Oxohexadecanoyl-[acyl-carrier protein] + H+ + Nicotinamide adenine dinucleotide phosphate - reduced <-> R-3-hydroxypalmitoyl-[acyl-carrier protein] + Nicotinamide adenine dinucleotide phosphate in the cytosol. 3-oxoacyl-[acyl-carrier-protein] reductase (n-C16:0) (EC 2.3.1.86), encoded by WP_028461031.1 or WP_028461375.1 or WP_028462313.1.
- R-3-hydroxypalmitoyl-[acyl-carrier protein] -> H2O + Trans-Hexadec-2-enoyl-[acyl-carrier protein] in the cytosol. 3-hydroxyacyl-[acyl-carrier-protein] dehydratase (n-C16:0) (EC 4.2.1.59), encoded by WP_028461522.1.
- H+ + Nicotinamide adenine dinucleotide - reduced + Trans-Hexadec-2-enoyl-[acyl-carrier protein] -> Nicotinamide adenine dinucleotide + Palmitoyl-ACP (n-C16:0ACP) in the cytosol. Enoyl-[acyl-carrier-protein] reductase (NADH) (n-C16:0) (EC 1.3.1.9), encoded by WP_028461611.1.
- H+ + Malonyl-[acyl-carrier protein] + Palmitoyl-ACP (n-C16:0ACP) -> 3-Oxooctadecanoyl-[acyl-carrier protein] + Acyl carrier protein + CO2 in the cytosol. 3-oxoacyl-[acyl-carrier-protein] synthase (n-C18:0) (EC 2.3.1.41), encoded by WP_028461029.1 or WP_028461033.1.
- 3-Oxooctadecanoyl-[acyl-carrier protein] + H+ + Nicotinamide adenine dinucleotide phosphate - reduced <-> (R)-3-Hydroxyoctadecanoyl-[acyl-carrier protein] + Nicotinamide adenine dinucleotide phosphate in the cytosol. 3-oxoacyl-[acyl-carrier-protein] reductase (n-C18:0) (EC 1.1.1.100), encoded by WP_028461031.1 or WP_028461375.1 or WP_028462313.1.
- (R)-3-Hydroxyoctadecanoyl-[acyl-carrier protein] -> H2O + Trans-octadec-2-enoyl-[acyl-carrier protein] in the cytosol. 3-hydroxyacyl-[acyl-carrier-protein] dehydratase (n-C18:0) (EC 4.2.1.61), encoded by WP_028461522.1.
- H+ + Nicotinamide adenine dinucleotide - reduced + Trans-octadec-2-enoyl-[acyl-carrier protein] -> Nicotinamide adenine dinucleotide + Octadecanoyl-ACP (n-C18:0ACP) in the cytosol. Enoyl-[acyl-carrier-protein] reductase (NADH) (n-C18:0) (EC 1.3.1.9), encoded by WP_028461611.1.
- H+ + Nicotinamide adenine dinucleotide phosphate - reduced + Trans-octadec-2-enoyl-[acyl-carrier protein] -> Nicotinamide adenine dinucleotide phosphate + Octadecanoyl-ACP (n-C18:0ACP) in the cytosol. Enoyl-[acyl-carrier-protein] reductase (NADPH) (n-C18:0) (EC 1.3.1.10), encoded by WP_028461611.1.
- Acyl carrier protein + ATP + Tetradecanoate (n-C14:0) -> AMP + Myristoyl-ACP (n-C14:0ACP) + Diphosphate in the cytosol. Acyl-[acyl-carrier-protein] synthetase (n-C14:0) (EC 6.2.1.20), encoded by WP_028460445.1 or (WP_028460445.1 and WP_028461032.1).
- Acyl carrier protein + ATP + Tetradecenoate (n-C14:1) -> AMP + Diphosphate + Cis-tetradec-7-enoyl-[acyl-carrier protein] (n-C14:1) in the cytosol. Acyl-[acyl-carrier-protein] synthetase  (n-C14:1) (EC 6.2.1.20), encoded by WP_028460445.1 or (WP_028460445.1 and WP_028461032.1).
- H+ + Malonyl-[acyl-carrier protein] + Cis-tetradec-7-enoyl-[acyl-carrier protein] (n-C14:1) -> 3-oxo-cis-palm-9-eoyl-[acyl-carrier protein] + Acyl carrier protein + CO2 in the cytosol. 3-oxoacyl-[acyl-carrier-protein] synthase (n-C16:1) (EC 2.3.1.41), encoded by WP_028461029.1 or WP_028461033.1.
- 3-oxo-cis-palm-9-eoyl-[acyl-carrier protein] + H+ + Nicotinamide adenine dinucleotide phosphate - reduced -> (R)-3-hydroxy-cis-palm-9-eoyl-[acyl-carrier protein] + Nicotinamide adenine dinucleotide phosphate in the cytosol. 3-oxoacyl-[acyl-carrier-protein] reductase (n-C16:1) (EC 1.1.1.100), encoded by WP_028461031.1 or WP_028461375.1 or WP_028462313.1.
- (R)-3-hydroxy-cis-palm-9-eoyl-[acyl-carrier protein] -> H2O + Trans-3-cis-9-palmitoleoyl-[acyl-carrier protein] in the cytosol. 3-hydroxyacyl-[acyl-carrier-protein] dehydratase (n-C16:1) (EC 4.2.1.61), encoded by WP_028461522.1.
- H+ + Nicotinamide adenine dinucleotide - reduced + Trans-3-cis-9-palmitoleoyl-[acyl-carrier protein] -> Cis-hexadec-9-enoyl-[acyl-carrier protein] (n-C16:1) + Nicotinamide adenine dinucleotide in the cytosol. Enoyl-[acyl-carrier-protein] reductase (NADH) (n-C16:1) (EC 1.3.1.9), encoded by WP_028461611.1.
- H+ + Cis-hexadec-9-enoyl-[acyl-carrier protein] (n-C16:1) + Malonyl-[acyl-carrier protein] -> 3-oxo-cis-vacc-11-enoyl-[acyl-carrier protein] + Acyl carrier protein + CO2 in the cytosol. 3-oxoacyl-[acyl-carrier-protein] synthase (n-C18:1) (EC 2.3.1.179), encoded by WP_028461029.1 or WP_028461033.1.
- 3-oxo-cis-vacc-11-enoyl-[acyl-carrier protein] + H+ + Nicotinamide adenine dinucleotide phosphate - reduced -> (R)-3-hydroxy-cis-vacc-11-enoyl-[acyl-carrier protein] + Nicotinamide adenine dinucleotide phosphate in the cytosol. 3-oxoacyl-[acyl-carrier-protein] reductase (n-C18:1) (EC 1.1.1.100), encoded by WP_028461031.1 or WP_028461375.1 or WP_028462313.1.
- (R)-3-hydroxy-cis-vacc-11-enoyl-[acyl-carrier protein] -> H2O + Trans-3-cis-11-vacceoyl-[acyl-carrier protein] in the cytosol. 3-hydroxyacyl-[acyl-carrier-protein] dehydratase (n-C18:1) (EC 4.2.1.61), encoded by WP_028461522.1.
- H+ + Nicotinamide adenine dinucleotide - reduced + Trans-3-cis-11-vacceoyl-[acyl-carrier protein] -> Nicotinamide adenine dinucleotide + Cis-octadec-11-enoyl-[acyl-carrier protein] (n-C18:1) in the cytosol. Enoyl-[acyl-carrier-protein] reductase (NADH) (n-C18:1) (EC 1.3.1.9), encoded by WP_028461611.1.
- H+ + Nicotinamide adenine dinucleotide phosphate - reduced + Trans-3-cis-11-vacceoyl-[acyl-carrier protein] -> Nicotinamide adenine dinucleotide phosphate + Cis-octadec-11-enoyl-[acyl-carrier protein] (n-C18:1) in the cytosol. Enoyl-[acyl-carrier-protein] reductase (NADPH) (n-C18:1) (EC 1.3.1.10), encoded by WP_028461611.1.
- Acyl carrier protein + ATP + Hexadecanoate (n-C16:0) -> AMP + Palmitoyl-ACP (n-C16:0ACP) + Diphosphate in the cytosol. Acyl-[acyl-carrier-protein] synthetase  (n-C16:0) (EC 6.2.1.20), encoded by WP_028460445.1 or (WP_028460445.1 and WP_028461032.1).
- Acyl carrier protein + ATP + Hexadecenoate (n-C16:1) -> AMP + Cis-hexadec-9-enoyl-[acyl-carrier protein] (n-C16:1) + Diphosphate in the cytosol. Acyl-[acyl-carrier-protein] synthetase  (n-C16:1), encoded by WP_028460445.1 or (WP_028460445.1 and WP_028461032.1).
- Acyl carrier protein + ATP + Octadecenoate (n-C18:1) -> AMP + Cis-octadec-11-enoyl-[acyl-carrier protein] (n-C18:1) + Diphosphate in the cytosol. Acyl-[acyl-carrier-protein] synthetase  (n-C18:1), encoded by WP_028460445.1 or (WP_028460445.1 and WP_028461032.1).
- Acyl carrier protein + ATP + Octadecanoate (n-C18:0) -> AMP + Octadecanoyl-ACP (n-C18:0ACP) + Diphosphate in the cytosol. Acyl-[acyl-carrier-protein] synthetase  (n-C18:0) (EC 6.2.1.20), encoded by WP_028460445.1 and WP_028461032.1.
- Acyl carrier protein + ATP + Dodecanoate (n-C12:0) -> AMP + Dodecanoyl-ACP (n-C12:0ACP) + Diphosphate in the cytosol. Acyl-[acyl-carrier-protein] synthetase  (n-C12:0) (EC 6.2.1.), encoded by WP_028460445.1 and WP_028461032.1.
- Acyl carrier protein + ATP + Decanoate (n-C10:0) -> AMP + Decanoyl-ACP (n-C10:0ACP) + Diphosphate in the cytosol. Acyl-[acyl-carrier-protein] synthetase  (n-C10:0) (EC 6.2.1.20), encoded by WP_028460445.1 and WP_028461032.1.
- Acyl carrier protein + ATP + Octanoate (n-C8:0) -> AMP + Octanoyl-ACP (n-C8:0ACP) + Diphosphate in the cytosol. Acyl-[acyl-carrier-protein] synthetase  (n-C8:0) (EC 6.2.1.), encoded by WP_028460445.1 and WP_028461032.1.
- H+ + Nicotinamide adenine dinucleotide phosphate - reduced + Trans-3-cis-9-palmitoleoyl-[acyl-carrier protein] -> Cis-hexadec-9-enoyl-[acyl-carrier protein] (n-C16:1) + Nicotinamide adenine dinucleotide phosphate in the cytosol. Enoyl-[acyl-carrier-protein] reductase (NADPH) (n-C16:1) (EC 1.3.1.10), encoded by WP_028461611.1.
- H+ + Nicotinamide adenine dinucleotide phosphate - reduced + Trans-Hexadec-2-enoyl-[acyl-carrier protein] -> Nicotinamide adenine dinucleotide phosphate + Palmitoyl-ACP (n-C16:0ACP) in the cytosol. Enoyl-[acyl-carrier-protein] reductase (NADPH) (n-C16:0) (EC 1.3.1.10), encoded by WP_028461611.1.
- H+ + Nicotinamide adenine dinucleotide phosphate - reduced + Trans-Tetradec-2-enoyl-[acyl-carrier protein] -> Myristoyl-ACP (n-C14:0ACP) + Nicotinamide adenine dinucleotide phosphate in the cytosol. Enoyl-[acyl-carrier-protein] reductase (NADPH) (n-C14:0) (EC 2.3.1.86), encoded by WP_028461611.1.
- H+ + Nicotinamide adenine dinucleotide phosphate - reduced + Trans-Dodec-2-enoyl-[acyl-carrier protein] -> Dodecanoyl-ACP (n-C12:0ACP) + Nicotinamide adenine dinucleotide phosphate in the cytosol. Enoyl-[acyl-carrier-protein] reductase (NADPH) (n-C12:0) (EC 2.3.1.86), encoded by WP_028461611.1.
- H+ + Nicotinamide adenine dinucleotide phosphate - reduced + Trans-Dec-2-enoyl-[acyl-carrier protein] -> Decanoyl-ACP (n-C10:0ACP) + Nicotinamide adenine dinucleotide phosphate in the cytosol. Enoyl-[acyl-carrier-protein] reductase (NADPH) (n-C10:0) (EC 2.3.1.86), encoded by WP_028461611.1.
- Trans-Dec-2-enoyl-[acyl-carrier protein] <-> Cis-dec-3-enoyl-[acyl-carrier protein] (n-C10:1) in the cytosol. Trans-2-decenoyl-ACP isomerase, encoded by WP_028461522.1.
- Cis-dec-3-enoyl-[acyl-carrier protein] (n-C10:1) + H+ + Malonyl-[acyl-carrier protein] -> 3-oxo-cis-dodec-5-enoyl-[acyl-carrier protein] + Acyl carrier protein + CO2 in the cytosol. 3-oxoacyl-[acyl-carrier-protein] synthase (n-C12:1) (EC 2.3.1.41), encoded by WP_028461029.1 or WP_028461033.1.
- 3-oxo-cis-dodec-5-enoyl-[acyl-carrier protein] + H+ + Nicotinamide adenine dinucleotide phosphate - reduced -> (R)-3-hydroxy-cis-dodec-5-enoyl-[acyl-carrier protein] + Nicotinamide adenine dinucleotide phosphate in the cytosol. 3-oxoacyl-[acyl-carrier-protein] reductase (n-C12:1) (EC 1.1.1.100), encoded by WP_028461031.1 or WP_028461375.1 or WP_028462313.1.
- (R)-3-hydroxy-cis-dodec-5-enoyl-[acyl-carrier protein] -> H2O + Trans-3-cis-5-dodecenoyl-[acyl-carrier protein] in the cytosol. 3-hydroxyacyl-[acyl-carrier-protein] dehydratase (n-C12:1) (EC 4.2.1.61), encoded by WP_028461522.1.
- H+ + Nicotinamide adenine dinucleotide - reduced + Trans-3-cis-5-dodecenoyl-[acyl-carrier protein] -> Cis-dodec-5-enoyl-[acyl-carrier protein] (n-C12:1) + Nicotinamide adenine dinucleotide in the cytosol. Enoyl-[acyl-carrier-protein] reductase (NADH) (n-C12:1) (EC 1.3.1.9), encoded by WP_028461611.1.
- Cis-dodec-5-enoyl-[acyl-carrier protein] (n-C12:1) + H+ + Malonyl-[acyl-carrier protein] -> 3-oxo-cis-myristol-7-eoyl-[acyl-carrier protein] + Acyl carrier protein + CO2 in the cytosol. 3-oxoacyl-[acyl-carrier-protein] synthase (n-C14:1) (EC 2.3.1.41), encoded by WP_028461029.1 or WP_028461033.1.
- 3-oxo-cis-myristol-7-eoyl-[acyl-carrier protein] + H+ + Nicotinamide adenine dinucleotide phosphate - reduced -> (R)-3-hydroxy-cis-myristol-7-eoyl-[acyl-carrier protein] + Nicotinamide adenine dinucleotide phosphate in the cytosol. 3-oxoacyl-[acyl-carrier-protein] reductase (n-C14:1) (EC 1.1.1.100), encoded by WP_028461031.1 or WP_028461375.1 or WP_028462313.1.
- (R)-3-hydroxy-cis-myristol-7-eoyl-[acyl-carrier protein] -> H2O + Trans-3-cis-7-myristoleoyl-[acyl-carrier protein] in the cytosol. 3-hydroxyacyl-[acyl-carrier-protein] dehydratase (n-C14:1) (EC 4.2.1.61), encoded by WP_028461522.1.
- H+ + Nicotinamide adenine dinucleotide - reduced + Trans-3-cis-7-myristoleoyl-[acyl-carrier protein] -> Nicotinamide adenine dinucleotide + Cis-tetradec-7-enoyl-[acyl-carrier protein] (n-C14:1) in the cytosol. Enoyl-[acyl-carrier-protein] reductase (NADH) (n-C14:1) (EC 1.3.1.9), encoded by WP_028461611.1.
- H+ + Nicotinamide adenine dinucleotide phosphate - reduced + Trans-3-cis-7-myristoleoyl-[acyl-carrier protein] -> Nicotinamide adenine dinucleotide phosphate + Cis-tetradec-7-enoyl-[acyl-carrier protein] (n-C14:1) in the cytosol. Enoyl-[acyl-carrier-protein] reductase (NADPH) (n-C14:1) (EC 1.3.1.10), encoded by WP_028461611.1.
- H+ + Nicotinamide adenine dinucleotide phosphate - reduced + Trans-3-cis-5-dodecenoyl-[acyl-carrier protein] -> Cis-dodec-5-enoyl-[acyl-carrier protein] (n-C12:1) + Nicotinamide adenine dinucleotide phosphate in the cytosol. Enoyl-[acyl-carrier-protein] reductase (NADPH) (n-C12:1) (EC 1.3.1.10), encoded by WP_028461611.1.
- H+ + Nicotinamide adenine dinucleotide phosphate - reduced + Trans-Oct-2-enoyl-[acyl-carrier protein] -> Nicotinamide adenine dinucleotide phosphate + Octanoyl-ACP (n-C8:0ACP) in the cytosol. Enoyl-[acyl-carrier-protein] reductase (NADPH) (n-C8:0) (EC 2.3.1.86), encoded by WP_028461611.1.
- H+ + Nicotinamide adenine dinucleotide phosphate - reduced + Trans-Hex-2-enoyl-[acyl-carrier protein] -> Hexanoyl-ACP (n-C6:0ACP) + Nicotinamide adenine dinucleotide phosphate in the cytosol. Enoyl-[acyl-carrier-protein] reductase (NADPH) (n-C6:0) (EC 2.3.1.86), encoded by WP_028461611.1.
- But-2-enoyl-[acyl-carrier protein] + H+ + Nicotinamide adenine dinucleotide phosphate - reduced -> Butyryl-ACP (n-C4:0ACP) + Nicotinamide adenine dinucleotide phosphate in the cytosol. Enoyl-[acyl-carrier-protein] reductase (NADPH) (n-C4:0) (EC 2.3.1.86), encoded by WP_028461611.1.
- 2 D-Alanine + ATP <-> ADP + D-Alanyl-D-alanine + H+ + Phosphate in the cytosol. D-alanine-D-alanine ligase (reversible) (EC 6.3.2.4), encoded by WP_028461632.1.
- D-Alanyl-D-alanine + ATP + UDP-N-acetylmuramoyl-L-alanyl-D-gamma-glutamyl-meso-2,6-diaminopimelate -> ADP + H+ + Phosphate + UDP-N-acetylmuramoyl-L-alanyl-D-glutamyl-meso-2,6-diaminopimeloyl-D-alanyl-D-alanine in the cytosol. UDP-N-acetylmuramoyl-L-alanyl-D-glutamyl-meso-2,6-diaminopimeloyl-D-alanyl-D-alanine synthetase (EC 6.3.2.10), encoded by WP_028461639.1.
- Undecaprenyl phosphate + UDP-N-acetylmuramoyl-L-alanyl-D-glutamyl-meso-2,6-diaminopimeloyl-D-alanyl-D-alanine -> Undecaprenyl-diphospho-N-acetylmuramoyl-L-alanyl-D-glutamyl-meso-2,6-diaminopimeloyl-D-alanyl-D-alanine + UMP in the cytosol. Phospho-N-acetylmuramoyl-pentapeptide-transferase (meso-2,6-diaminopimelate) (EC 2.7.8.13), encoded by WP_028461638.1.
- UDP-N-acetyl-D-glucosamine + Undecaprenyl-diphospho-N-acetylmuramoyl-L-alanyl-D-glutamyl-meso-2,6-diaminopimeloyl-D-alanyl-D-alanine -> H+ + Undecaprenyl-diphospho-N-acetylmuramoyl-(N-acetylglucosamine)-L-ala-D-glu-meso-2,6-diaminopimeloyl-D-ala-D-ala + UDP in the cytosol. UDP-N-acetylglucosamine-N-acetylmuramyl-(pentapeptide)pyrophosphoryl-undecaprenol N-acetylglucosamine transferase (EC 2.4.1.227), encoded by WP_028461635.1.
- Decanoyl-CoA (n-C10:0CoA) + H2O -> Coenzyme A + Decanoate (n-C10:0) + H+ in the cytosol. Fatty-acid-CoA thioesterase (decanoate) (EC 3.1.2.2), no gene assigned.
- H2O + Octanoyl-CoA (n-C8:0CoA) -> Coenzyme A + H+ + Octanoate (n-C8:0) in the cytosol. Fatty-acid-CoA thioesterase (octanoate), no gene assigned.
- ATP [cytosol] + Coenzyme A [cytosol] + Dodecanoate (n-C12:0) [periplasm] + H+ [periplasm] -> AMP [cytosol] + Dodecanoyl-CoA (n-C12:0CoA) [cytosol] + H+ [cytosol] + Diphosphate [cytosol]. Fatty-acid-CoA ligase (dodecanoate transport via vectoral Co-A coupling), encoded by WP_028461842.1.
- ATP [cytosol] + Coenzyme A [cytosol] + H+ [periplasm] + Tetradecanoate (n-C14:0) [periplasm] -> AMP [cytosol] + H+ [cytosol] + Diphosphate [cytosol] + Tetradecanoyl-CoA (n-C14:0CoA) [cytosol]. Fatty-acid-CoA ligase (tetradecanoate transport via vectoral Co-A coupling), encoded by WP_028461842.1.
- H2O + Tetradecanoyl-CoA (n-C14:0CoA) -> Coenzyme A + H+ + Tetradecanoate (n-C14:0) in the cytosol. Fatty-acid-CoA thioesterase (tetradecanoate) (EC 3.1.2.2), encoded by WP_028461854.1.
- ATP [cytosol] + Coenzyme A [cytosol] + H+ [periplasm] + Tetradecenoate (n-C14:1) [periplasm] -> AMP [cytosol] + H+ [cytosol] + Diphosphate [cytosol] + Tetradecenoyl-CoA (n-C14:1CoA) [cytosol]. Fatty-acid-CoA ligase (tetradecenoate transport via vectoral Co-A coupling), encoded by WP_028461842.1.
- H2O + Tetradecenoyl-CoA (n-C14:1CoA) -> Coenzyme A + H+ + Tetradecenoate (n-C14:1) in the cytosol. Fatty-acid-CoA thioesterase (tetradecenoate), no gene assigned.
- ATP [cytosol] + Coenzyme A [cytosol] + H+ [periplasm] + Hexadecanoate (n-C16:0) [periplasm] -> AMP [cytosol] + H+ [cytosol] + Palmitoyl-CoA (n-C16:0CoA) [cytosol] + Diphosphate [cytosol]. Fatty-acid-CoA ligase (hexadecanoate transport via vectoral Co-A coupling), encoded by WP_028461842.1.
- H2O + Palmitoyl-CoA (n-C16:0CoA) -> Coenzyme A + H+ + Hexadecanoate (n-C16:0) in the cytosol. Fatty-acid-CoA thioesterase (hexadecanoate) (EC 3.1.2.22), encoded by WP_028461854.1.
- ATP [cytosol] + Coenzyme A [cytosol] + H+ [periplasm] + Hexadecenoate (n-C16:1) [periplasm] -> AMP [cytosol] + H+ [cytosol] + Hexadecenoyl-CoA (n-C16:1CoA) [cytosol] + Diphosphate [cytosol]. Fatty-acid-CoA ligase (hexadecenoate transport via vectoral Co-A coupling), encoded by WP_028461842.1.
- H2O + Hexadecenoyl-CoA (n-C16:1CoA) -> Coenzyme A + H+ + Hexadecenoate (n-C16:1) in the cytosol. Fatty-acid-CoA thioesterase (hexadecenoate), encoded by WP_028461854.1.
- ATP [cytosol] + Coenzyme A [cytosol] + H+ [periplasm] + Octadecanoate (n-C18:0) [periplasm] -> AMP [cytosol] + H+ [cytosol] + Diphosphate [cytosol] + Stearoyl-CoA (n-C18:0CoA) [cytosol]. Fatty-acid-CoA ligase (octadecanoate transport via vectoral Co-A coupling), encoded by WP_028461842.1.
- H2O + Stearoyl-CoA (n-C18:0CoA) -> Coenzyme A + H+ + Octadecanoate (n-C18:0) in the cytosol. Fatty-acid-CoA thioesterase (octadecanoate) (EC 3.1.2.2), no gene assigned.
- ATP [cytosol] + Coenzyme A [cytosol] + H+ [periplasm] + Octadecenoate (n-C18:1) [periplasm] -> AMP [cytosol] + H+ [cytosol] + Octadecenoyl-CoA (n-C18:1CoA) [cytosol] + Diphosphate [cytosol]. Fatty-acid-CoA ligase (octadecenoate transport via vectoral Co-A coupling), encoded by WP_028461842.1.
- ATP [cytosol] + Coenzyme A [cytosol] + H+ [periplasm] + Hexanoate (n-C6:0) [periplasm] -> AMP [cytosol] + H+ [cytosol] + Hexanoyl-CoA (n-C6:0CoA) [cytosol] + Diphosphate [cytosol]. Fatty-acid-CoA ligase (hexanoate transport via vectoral Co-A coupling), encoded by WP_028461842.1.
- Acetyl-CoA + D-Glucosamine 1-phosphate -> N-Acetyl-D-glucosamine 1-phosphate + Coenzyme A + H+ in the cytosol. Glucosamine-1-phosphate N-acetyltransferase (EC 2.3.1.157), encoded by WP_028461256.1 or WP_028461741.1.
- N-Acetyl-D-glucosamine 1-phosphate + H+ + UTP -> Diphosphate + UDP-N-acetyl-D-glucosamine in the cytosol. UDP-N-acetylglucosamine diphosphorylase (EC 2.7.7.23), encoded by WP_028461256.1 or WP_028461741.1.
- Phosphoenolpyruvate + UDP-N-acetyl-D-glucosamine -> Phosphate + UDP-N-acetyl-3-O-(1-carboxyvinyl)-D-glucosamine in the cytosol. UDP-N-acetylglucosamine 1-carboxyvinyltransferase (EC 2.5.1.7), encoded by WP_028461870.1.
- H+ + Nicotinamide adenine dinucleotide phosphate - reduced + UDP-N-acetyl-3-O-(1-carboxyvinyl)-D-glucosamine -> Nicotinamide adenine dinucleotide phosphate + UDP-N-acetylmuramate in the cytosol. UDP-N-acetylenolpyruvoylglucosamine reductase (EC 1.3.1.98), encoded by WP_028461633.1.
- L-Alanine + ATP + UDP-N-acetylmuramate -> ADP + H+ + Phosphate + UDP-N-acetylmuramoyl-L-alanine in the cytosol. UDP-N-acetylmuramoyl-L-alanine synthetase (EC 6.3.2.8), encoded by WP_028460491.1 or WP_028461634.1.
- ATP + D-Glutamate + UDP-N-acetylmuramoyl-L-alanine -> ADP + H+ + Phosphate + UDP-N-acetylmuramoyl-L-alanyl-D-glutamate in the cytosol. UDP-N-acetylmuramoyl-L-alanyl-D-glutamate synthetase (EC 6.3.2.9), encoded by WP_028461637.1.
- Meso-2,6-Diaminoheptanedioate + ATP + UDP-N-acetylmuramoyl-L-alanyl-D-glutamate -> ADP + H+ + Phosphate + UDP-N-acetylmuramoyl-L-alanyl-D-gamma-glutamyl-meso-2,6-diaminopimelate in the cytosol. UDP-N-acetylmuramoyl-L-alanyl-D-glutamyl-meso-2,6-diaminopimelate synthetase (EC 6.3.2.13), encoded by WP_036573110.1.
- CTP + D-Glucose 1-phosphate + H+ <-> Diphosphate + CDP-glucose in the cytosol. Alpha-D-glucose cytidylyltransferase (EC 2.7.7.33), no gene assigned.
- CDP-glucose -> H2O + CDP-4-dehydro-6-deoxy-D-glucose in the cytosol. CDP glucose 4 6 dehydratase (EC 4.2.1.45), no gene assigned.
- H+ + Nicotinamide adenine dinucleotide - reduced + CDP-4-dehydro-6-deoxy-D-glucose -> H2O + Nicotinamide adenine dinucleotide + CDP-4-dehydro-3-6-dideoxy-D-glucose in the cytosol. CDP 4 dehydro 6 deoxyglucose reductase, no gene assigned.
- H+ + Nicotinamide adenine dinucleotide - reduced + CDP-4-dehydro-3-6-dideoxy-D-glucose -> Nicotinamide adenine dinucleotide + CDP-abequose in the cytosol. CDP abequose synthase, no gene assigned.
- CDP-abequose + Undecaprenyl diphosphate galactose-rhamnose-mannose -> CDP + H+ + Undecaprenyl diphosphate galactose-rhamnose-mannose-abequose in the cytosol. Abequosyl transferase, no gene assigned.
- Acetyl-CoA + Undecaprenyl diphosphate galactose-rhamnose-mannose-abequose -> Coenzyme A + Undecaprenyl diphosphate galactose-rhamnose-mannose-abequose-acetyl in the cytosol. O-antigen Acetyl-Transferase, no gene assigned.
- DTTP + D-Glucose 1-phosphate + H+ -> DTDPglucose + Diphosphate in the cytosol. Glucose-1-phosphate thymidylyltransferase (EC 2.7.7.24), encoded by WP_028461370.1 or WP_083399488.1.
- DTDPglucose -> DTDP-4-dehydro-6-deoxy-D-glucose + H2O in the cytosol. DTDPglucose 4,6-dehydratase (EC 4.2.1.46), encoded by WP_028461368.1 or WP_028462481.1 or WP_028462504.1.
- DTDP-4-dehydro-6-deoxy-D-glucose -> DTDP-4-dehydro-6-deoxy-L-mannose in the cytosol. DTDP-4-dehydrorhamnose 3,5-epimerase (EC 5.1.3.13), encoded by WP_028461371.1.
- DTDP-4-dehydro-6-deoxy-L-mannose + H+ + Nicotinamide adenine dinucleotide phosphate - reduced -> DTDP-L-rhamnose + Nicotinamide adenine dinucleotide phosphate in the cytosol. DTDP-4-dehydrorhamnose reductase (EC 1.1.1.133), encoded by WP_028461369.1.
- DTDP-L-rhamnose + Undecaprenyl diphosphate galactose -> DTDP + H+ + Undecaprenyl diphosphate galactose-rhamnose in the cytosol. Rhamnosyl transferase, no gene assigned.
- GDP-D-mannose + Undecaprenyl diphosphate galactose-rhamnose -> GDP + H+ + Undecaprenyl diphosphate galactose-rhamnose-mannose in the cytosol. Mannosyl transferase, no gene assigned.
- D-Glucose 1-phosphate + H+ + UTP -> Diphosphate + UDPglucose in the cytosol. UTP-glucose-1-phosphate uridylyltransferase (irreversible) (EC 2.7.7.9), encoded by WP_028461741.1 or WP_028461812.1.
- D-Fructose 6-phosphate + L-Glutamine -> D-Glucosamine 6-phosphate + L-Glutamate in the cytosol. Glutamine-fructose-6-phosphate transaminase (EC 2.6.1.16), encoded by WP_028461255.1.
- D-Glucosamine 1-phosphate <-> D-Glucosamine 6-phosphate in the cytosol. Phosphoglucosamine mutase (EC 5.4.2.10), encoded by WP_028461899.1.
- GDP + H+ + D-Mannose 1-phosphate -> GDP-D-mannose + Phosphate in the cytosol. Mannose-1-phosphate guanylyltransferase (GDP) (EC 2.7.7.22), encoded by WP_028461364.1 or WP_028461687.1.
- H2O + Two disacharide linked murein units, pentapeptide crosslinked tetrapeptide (A2pm->D-ala) (middle of chain) -> D-Alanine + Two disacharide linked murein units, tetrapeptide corsslinked tetrapeptide (A2pm->D-ala) (middle of chain) in the extracellular space. Murein D,D-carboxypeptidase (murein5px4p) (periplasm) (EC 3.4.16.4), encoded by WP_028461907.1.
- H2O + Three disacharide linked murein units (pentapeptide crosslinked tetrapeptide (A2pm->D-ala) tetrapeptide corsslinked tetrapeptide (A2pm->D-ala)) (middle of chain) -> D-Alanine + Three disacharide linked murein units (tetrapeptide crosslinked tetrapeptide (A2pm->D-ala) & tetrapeptide corsslinked tetrapeptide (A2pm->D-ala)) (middle of chain) in the extracellular space. Murein D,D-carboxypeptidase (murein5px4px4p) (periplasm) (EC 3.4.16.4), encoded by WP_028461907.1.
- H2O + Two linked disacharide pentapeptide murein units (uncrosslinked, middle of chain) -> D-Alanine + Two linked disacharide pentapeptide and tetrapeptide murein units (uncrosslinked, middle of chain) in the extracellular space. Murein D,D-carboxypeptidase (murein5p5p) (periplasm) (EC 3.4.16.4), encoded by WP_028461907.1.
- H2O + Two linked disacharide pentapeptide and tetrapeptide murein units (uncrosslinked, middle of chain) -> D-Alanine + Two linked disacharide tetrapeptide murein units (uncrosslinked, middle of chain) in the extracellular space. Murein D,D-carboxypeptidase (murein5p4p) (periplasm) (EC 3.4.16.4), encoded by WP_028461907.1.
- H2O + Two linked disacharide pentapeptide and tripeptide murein units (uncrosslinked, middle of chain) -> D-Alanine + Two linked disacharide tetrapeptide and tripeptide murein units (uncrosslinked, middle of chain) in the extracellular space. Murein D,D-carboxypeptidase (murein5p3p) (periplasm) (EC 3.4.16.4), encoded by WP_028461907.1.
- H2O + 1D-myo-Inositol 1-phosphate -> Myo-Inositol + Phosphate in the cytosol. Myo-inositol 1-phosphatase (EC 3.1.3.25), encoded by WP_028460652.1 or WP_028462468.1.
- H2O + Undecaprenyl diphosphate -> H+ + Phosphate + Undecaprenyl phosphate in the cytosol. Undecaprenyl-diphosphatase, encoded by WP_028461486.1.
- 2 H+ + Undecaprenyl phosphate + UDPgalactose -> UMP + Undecaprenyl diphosphate galactose in the cytosol. Undecaprenol-phosphate galactosephosphotransferase, no gene assigned.